# Diterpenoid biosynthesis - Vigna angularis (adzuki bean)
KEGG pathway var00904
Organism: Vigna angularis (adzuki bean) (Eukaryotes > Plants > Eudicots > Pea family)
Projected from a reference pathway through KEGG orthologs, so not all of it need apply to this organism.
Class: Metabolism > Metabolism of terpenoids and polyketides

Gibberellin A12 biosynthesis, plants, GAPP => GA12 (module M00927, complete in this genome):
1. Geranylgeranyl diphosphate <=> ent-Copalyl diphosphate (R02068, EC 5.5.1.13). Catalysed by ent-copalyl diphosphate synthase: 108347906, 108347925.
2. ent-Copalyl diphosphate => ent-Kaurene. ent-Copalyl diphosphate <=> ent-Kaurene + Diphosphate (R05092, EC 4.2.3.19). Catalysed by ent-kaurene synthase: 108332359.
3. ent-Kaurene => Kaur-16-en-18-ol. ent-Kaurene + [Reduced NADPH---hemoprotein reductase] + Oxygen <=> Kaur-16-en-18-ol + [Oxidized NADPH---hemoprotein reductase] + H2O (R06291, EC 1.14.14.86). Catalysed by ent-kaurene oxidase: 108336168.
4. Kaur-16-en-18-ol => Kaur-16-en-18-al. Kaur-16-en-18-ol + [Reduced NADPH---hemoprotein reductase] + Oxygen <=> Kaur-16-en-18-al + [Oxidized NADPH---hemoprotein reductase] + 2 H2O (R06292, EC 1.14.14.86). Catalysed by ent-kaurene oxidase: 108336168.
5. Kaur-16-en-18-al => Kaur-16-en-18-oic acid. Kaur-16-en-18-al + [Reduced NADPH---hemoprotein reductase] + Oxygen <=> Kaur-16-en-18-oic acid + [Oxidized NADPH---hemoprotein reductase] + H2O (R06293, EC 1.14.14.86). Catalysed by ent-kaurene oxidase: 108336168.
6. Kaur-16-en-18-oic acid => ent-7alpha-Hydroxykaur-16-en-19-oic acid. Kaur-16-en-18-oic acid + [Reduced NADPH---hemoprotein reductase] + Oxygen <=> ent-7alpha-Hydroxykaur-16-en-19-oic acid + [Oxidized NADPH---hemoprotein reductase] + H2O (R06294, EC 1.14.14.107). Catalysed by ent-kaurenoic acid monooxygenase: 108335602, 108340942, 108341178, 108341206.
7. ent-7alpha-Hydroxykaur-16-en-19-oic acid => Gibberellin A12 aldehyde. ent-7alpha-Hydroxykaur-16-en-19-oic acid + [Reduced NADPH---hemoprotein reductase] + Oxygen <=> Gibberellin A12 aldehyde + [Oxidized NADPH---hemoprotein reductase] + 2 H2O (R06295, EC 1.14.14.107). Catalysed by ent-kaurenoic acid monooxygenase: 108335602, 108340942, 108341178, 108341206.
8. Gibberellin A12 aldehyde => Gibberellin A12. Gibberellin A12 aldehyde + [Reduced NADPH---hemoprotein reductase] + Oxygen <=> Gibberellin A12 + [Oxidized NADPH---hemoprotein reductase] + H2O (R06297, EC 1.14.14.107). Catalysed by ent-kaurenoic acid monooxygenase: 108335602, 108340942, 108341178, 108341206.

Gibberellin A4/A1 biosynthesis, plants, GA12/GA53 => GA4/GA1 (module M00928, complete in this genome):
1. Gibberellin A12 => Gibberellin A15 open lactone. Gibberellin A12 + 2-Oxoglutarate + Oxygen <=> Gibberellin A15 open lactone + Succinate + CO2 (R06322, EC 1.14.11.12). Catalysed by gibberellin-44 dioxygenase: 108325411, 108330434, 108331316, 108337237, 108337642, 108344885.
2. Gibberellin A15 open lactone => Gibberellin A24. Gibberellin A15 open lactone + 2-Oxoglutarate + Oxygen <=> Gibberellin A24 + Succinate + CO2 + H2O (R06323, EC 1.14.11.12). Catalysed by gibberellin-44 dioxygenase: 108325411, 108330434, 108331316, 108337237, 108337642, 108344885.
3. Gibberellin A24 => Gibberellin A9. Gibberellin A24 <=> Gibberellin A9 + CO2 (R06326, EC 1.14.11.12). Catalysed by gibberellin-44 dioxygenase: 108325411, 108330434, 108331316, 108337237, 108337642, 108344885.
4. Gibberellin A9 => Gibberellin A4. Gibberellin A9 + 2-Oxoglutarate + Oxygen <=> Gibberellin A4 + Succinate + CO2 (R06336, EC 1.14.11.15). Catalysed by gibberellin 3beta-dioxygenase: 108319278, 108320561, 108331096, 108331189, 108333590.
5. New starting compound: Gibberellin A53 => Gibberellin A44 diacid. Gibberellin A53 + 2-Oxoglutarate + Oxygen <=> Gibberellin A44 diacid + Succinate + CO2 (R05097, EC 1.14.11.12). Catalysed by gibberellin-44 dioxygenase: 108325411, 108330434, 108331316, 108337237, 108337642, 108344885.
6. Gibberellin A44 diacid => Gibberellin A19. Gibberellin A44 diacid + 2-Oxoglutarate + Oxygen <=> Gibberellin A19 + Succinate + CO2 + H2O (R03806, EC 1.14.11.12). Catalysed by gibberellin-44 dioxygenase: 108325411, 108330434, 108331316, 108337237, 108337642, 108344885.
7. Gibberellin A19 => Gibberellin A20. Gibberellin A19 + 2 2-Oxoglutarate + 2 Oxygen <=> Gibberellin A20 + 3 CO2 + 2 Succinate + H2O (R03807, EC 1.14.11.12). Catalysed by gibberellin-44 dioxygenase: 108325411, 108330434, 108331316, 108337237, 108337642, 108344885.
8. Gibberellin A20 => Gibberellin A1. Gibberellin A20 + 2-Oxoglutarate + Oxygen <=> Gibberellin A1 + Succinate + CO2 (R03009, EC 1.14.11.15). Catalysed by gibberellin 3beta-dioxygenase: 108319278, 108320561, 108331096, 108331189, 108333590.

Further reactions:
* (E,E)-Geranyllinalool <=> (E,E)-4,8,12-Trimethyltrideca-1,3,7,11-tetraene. (E,E)-Geranyllinalool + [Reduced NADPH---hemoprotein reductase] + Oxygen <=> (E,E)-4,8,12-Trimethyltrideca-1,3,7,11-tetraene + But-3-en-2-one + [Oxidized NADPH---hemoprotein reductase] + 2 H2O (R10562, EC 1.14.14.58). Catalysed by trimethyltridecatetraene/dimethylnonatriene synthase: 108346716, 108347157.
* ent-7alpha-Hydroxykaur-16-en-19-oic acid => 6beta,7beta-Dihydroxykaurenoic acid. ent-7alpha-Hydroxykaur-16-en-19-oic acid + [Reduced NADPH---hemoprotein reductase] + Oxygen <=> 6beta,7beta-Dihydroxykaurenoic acid + [Oxidized NADPH---hemoprotein reductase] + H2O (R06296, EC 1.14.14.107). Catalysed by ent-kaurenoic acid monooxygenase: 108335602, 108340942, 108341178, 108341206.
* Gibberellin A4 => Gibberellin A34. Gibberellin A4 + 2-Oxoglutarate + Oxygen <=> Gibberellin A34 + Succinate + CO2 (R06338, EC 1.14.11.13). Catalysed by gibberellin 2beta-dioxygenase: 108319893, 108325599, 108328736, 108332455, 108332851, 108333021, 108333577, 108337566, 108338898, 108339477, 108341762, 108341865, 108347858.
* Gibberellin A34 <=> Gibberellin A34-catabolite (R06342, EC 1.14.11.13). Catalysed by gibberellin 2beta-dioxygenase: 108319893, 108325599, 108328736, 108332455, 108332851, 108333021, 108333577, 108337566, 108338898, 108339477, 108341762, 108341865, 108347858.
* Gibberellin A1 => Gibberellin A8. Gibberellin A1 + 2-Oxoglutarate + Oxygen <=> Gibberellin A8 + Succinate + CO2 (R03008, EC 1.14.11.13). Catalysed by gibberellin 2beta-dioxygenase: 108319893, 108325599, 108328736, 108332455, 108332851, 108333021, 108333577, 108337566, 108338898, 108339477, 108341762, 108341865, 108347858.
* Gibberellin A8 <=> Gibberellin A8-catabolite (R06345, EC 1.14.11.13). Catalysed by gibberellin 2beta-dioxygenase: 108319893, 108325599, 108328736, 108332455, 108332851, 108333021, 108333577, 108337566, 108338898, 108339477, 108341762, 108341865, 108347858.
* Gibberellin A20 => Gibberellin A29. Gibberellin A20 + 2-Oxoglutarate + Oxygen <=> Gibberellin A29 + Succinate + CO2 (R03809, EC 1.14.11.13). Catalysed by gibberellin 2beta-dioxygenase: 108319893, 108325599, 108328736, 108332455, 108332851, 108333021, 108333577, 108337566, 108338898, 108339477, 108341762, 108341865, 108347858.
* Gibberellin A29 <=> Gibberellin A29-catabolite (R06344, EC 1.14.11.13). Catalysed by gibberellin 2beta-dioxygenase: 108319893, 108325599, 108328736, 108332455, 108332851, 108333021, 108333577, 108337566, 108338898, 108339477, 108341762, 108341865, 108347858.
* Gibberellin A9 => Gibberellin A51. Gibberellin A9 + 2-Oxoglutarate + Oxygen <=> Gibberellin A51 + Succinate + CO2 (R06337, EC 1.14.11.13). Catalysed by gibberellin 2beta-dioxygenase: 108319893, 108325599, 108328736, 108332455, 108332851, 108333021, 108333577, 108337566, 108338898, 108339477, 108341762, 108341865, 108347858.
* Gibberellin A51 <=> Gibberellin A51-catabolite (R06343, EC 1.14.11.13). Catalysed by gibberellin 2beta-dioxygenase: 108319893, 108325599, 108328736, 108332455, 108332851, 108333021, 108333577, 108337566, 108338898, 108339477, 108341762, 108341865, 108347858.

Modules complete in this genome:
* Gibberellin A12 biosynthesis, plants, GAPP => GA12 (M00927)
* Gibberellin A4/A1 biosynthesis, plants, GA12/GA53 => GA4/GA1 (M00928)
